# Glycolysis / Gluconeogenesis - Corynebacterium marquesiae YSMAA1_1_H4
KEGG pathway cmau00010
Organism: Corynebacterium marquesiae YSMAA1_1_H4 (Prokaryotes > Bacteria > Actinomycetota > Mycobacteriales)
The steps and any description are KEGG's general ones. This genome's genes are matched to them by orthology.
Only part of this genome's gene assignments is listed here.
Class: Metabolism > Carbohydrate metabolism

[Reactions]
Glycerone phosphate <=> D-Glyceraldehyde 3-phosphate. D-Glyceraldehyde 3-phosphate <=> Glycerone phosphate (R01015, EC 5.3.1.1). Catalysed by triosephosphate isomerase (TIM): tpiA (ACKFR3_11200).
Phosphoenolpyruvate => Pyruvate. ATP + Pyruvate <=> ADP + Phosphoenolpyruvate (R00200, EC 2.7.1.40). Catalysed by pyruvate kinase: pyk (ACKFR3_09820).
Enzyme N6-(dihydrolipoyl)lysine <=> Enzyme N6-(lipoyl)lysine. Enzyme N6-(dihydrolipoyl)lysine + NAD+ <=> Enzyme N6-(lipoyl)lysine + NADH + H+ (R07618, EC 1.8.1.4). Catalysed by dihydrolipoyl dehydrogenase: lpdA (ACKFR3_04410).
D-Glucose 1-phosphate <=> alpha-D-Glucose 6-phosphate (R00959, EC 5.4.2.2). Catalysed by phosphoglucomutase: pgm (ACKFR3_07755).
